Glycosylphosphatidylinositol-anchor biosynthesis in Glossina morsitans morsitans

Class: Glycolipid biosynthesis. Proteins placed by automatic annotation (unreviewed entries).

Member: N-acetylglucosaminylphosphatidylinositol deacetylase (EC 3.5.1.89). Genes: GMOY009427 (A0A1B0G7Y8)
  a 6-(N-acetyl-alpha-D-glucosaminyl)-1-(1,2-diacyl-sn-glycero-3-phospho)-1D-myo-inositol + H2O = a 6-(alpha-D-glucosaminyl)-1-(1,2-diacyl-sn-glycero-3-phospho)-1D-myo-inositol + acetate [RHEA:11660]
Other members. Genes: D3TKM0, D3TNH7, D3TS76, GMOY000137 (A0A1B0F9H1), GMOY000616 (A0A1B0FAS4), GMOY007116 (A0A1B0G1G3), GMOY008227 (A0A1B0G4I0), GMOY008672 (A0A1B0G5S6), GMOY010391 (A0A1B0GAQ6), GMOY010491 (A0A1B0GB07), GMOY009638 (A0A1D6UNB4)
